Pathway: Carbapenem biosynthesis - Schaalia meyeri
KEGG pathway amy00332
Organism: Schaalia meyeri (Prokaryotes > Bacteria > Actinomycetota > Schaalia)
Genes are placed on KEGG's reference pathway by orthology. The organism may not use every step.
Class: Metabolism > Biosynthesis of other secondary metabolites

Reactions:
* L-Glutamate => L-Glutamyl 5-phosphate. ATP + L-Glutamate <=> ADP + L-Glutamyl 5-phosphate (R00239, EC 2.7.2.11). Catalysed by glutamate 5-kinase: ADJ76_02305.
* L-Glutamyl 5-phosphate => L-Glutamate 5-semialdehyde. L-Glutamate 5-semialdehyde + Orthophosphate + NADP+ <=> L-Glutamyl 5-phosphate + NADPH + H+ (R03313, EC 1.2.1.41). Catalysed by glutamate-5-semialdehyde dehydrogenase: ADJ76_02310.
